[NiFe] hydrogenase maturation in Frankia alni ACN14a

Class: Protein modification. Proteins placed by automatic annotation (unreviewed entries).

Member. Genes: hypF1 (FRAAL2397, Q0RN46), hypF2 (FRAAL1825, Q0RPQ5)
  C-terminal L-cysteinyl-[HypE protein] + carbamoyl phosphate + ATP + H2O = C-terminal S-carboxamide-L-cysteinyl-[HypE protein] + AMP + phosphate + diphosphate + H(+) [RHEA:55636]
